Heme biosynthesis in Halomarina sp. BCD28

Genome GCF_024227715.1 (Euryarchaeota); 8 of 14 orthologous groups present.

- GlnS, Glutamyl-tRNA synthetase (COG0008; EC 6.1.1.17): NKG96_RS09885 (WP_254534776.1, 571 aa)
- HemA, Glutamyl-tRNA reductase (COG0373; EC 1.2.1.70): NKG96_RS13820 (WP_254535564.1, 449 aa)
- HemL, Glutamate-1-semialdehyde aminotransferase (COG0001; EC 5.4.3.8): NKG96_RS00080 (WP_254536407.1, 448 aa)
- HemB, Delta-aminolevulinic acid dehydratase (porphobilinogen synthase) (COG0113; EC 4.2.1.24): NKG96_RS00090 (WP_254536409.1, 345 aa)
- HemC, Porphobilinogen deaminase (COG0181; EC 2.5.1.61): NKG96_RS00070 (WP_254536405.1, 381 aa)
- HemD, Uroporphyrinogen-III synthase (COG1587; EC 4.2.1.75): NKG96_RS00060 (WP_254536403.1, 240 aa)
- HemY, Protoporphyrinogen IX oxidase (COG1232; EC 1.3.3.4): NKG96_RS12890 (WP_254535374.1, 445 aa)
- CysG2, Siroheme synthase (precorrin-2 oxidase/ferrochelatase domain) (COG1648; EC 1.3.1.76): NKG96_RS13825 (WP_254535565.1, 213 aa)
Not found in this genome: HemE (COG0407), HemF (COG0408), HemN (COG0635), FldA (COG0716), HemJ (COG1981), HemH (COG0276)
